TRNA-queuosine biosynthesis in Acetonema longum DSM 6540

Class: tRNA modification. Proteins placed by automatic annotation (unreviewed entries).

Member: preQ1 synthase (EC 1.7.1.13). Genes: queF (ALO_20082, F7NPH1)
  7-aminomethyl-7-carbaguanine + 2 NADP(+) = 7-cyano-7-carbaguanine + 2 NADPH + 3 H(+) [RHEA:13409]
Member: S-adenosylmethionine:tRNA ribosyltransferase-isomerase (EC 2.4.99.17). Genes: queA (ALO_21469, F7NQ93)
  7-aminomethyl-7-carbaguanosine(34) in tRNA + S-adenosyl-L-methionine = epoxyqueuosine(34) in tRNA + adenine + L-methionine + 2 H(+) [RHEA:32155]
Member: epoxyqueuosine reductase (EC 1.17.99.6). Genes: queH (ALO_21454, F7NQ90)
  epoxyqueuosine(34) in tRNA + AH2 = queuosine(34) in tRNA + A + H2O [RHEA:32159]
